One subsystem of EMBL GEMs Lactobacillus capillatus DSM 19910, a genome-scale metabolic model of Lactobacillus capillatus DSM 19910: 5 reactions and 3 genes.
The model file names no subsystems; reactions are grouped by the subsystem or pathway that their identifiers have in BiGG, VMH, KEGG or MetaCyc, so a group may be only a fragment of its pathway.

reaction | equation | compartment | EC | gene rule | PMID
DCMP deaminase | DCMP + H+ + H2O <-> DUMP + Ammonium | cytosol | 3.5.4.12 | WP_057744869.1 | -
Nucleoside-triphosphatase (UTP) | H2O + UTP -> H+ + Phosphate + UDP | cytosol | 3.6.1.5 | WP_057745752.1 | -
ITP:cytidine 5'-phosphotransferase | Cytidine + ITP -> CMP + H+ + IDP | cytosol | 2.7.1.48 | WP_057744803.1 | -
Pyruvate kinase(5) | H+ + IDP + Phosphoenolpyruvate -> ITP + Pyruvate | cytosol | 2.7.1.40 | - | -
Uridine kinase (ITP:Uridine) | ITP + Uridine -> H+ + IDP + UMP | cytosol | 2.7.1.48 | WP_057744803.1 | -

Genes: WP_057744869.1, WP_057744803.1, WP_057745752.1

Subsystem: Pyrimidine metabolism